superpathway of pyrimidine ribonucleotides de novo biosynthesis

Organism: Chromochloris zofingiensis
Source: CzofingiensisCyc enzyme list, placed on PMN pathways by enzyme name (computationally predicted pathway/genome database)

Identifier: PWY0-162
Synonyms: pyrimidine biosynthesis
Pathway class: Pyrimidine Ribonucleotide De Novo Biosynthesis
Part of: superpathway of pyrimidine deoxyribonucleotides de novo biosynthesis
Sub-pathways: UTP and CTP de novo biosynthesis; UMP biosynthesis I
Linked pathways: L-glutamine -> L-glutamine biosynthesis I; L-aspartate -> L-aspartate biosynthesis; CTP -> UTP and CTP dephosphorylation I -> pyrimidine deoxyribonucleotides de novo biosynthesis I
Evidence in the reference record: computational

Summary (from the reference record of this pathway):
General Background Pyrimidine and purine nucleoside triphosphates are the activated precursors of DNA and RNA. The pyrimidine deoxyribonucleoside triphosphates dCTP and dTTP are incorporated into DNA while the ribonucleoside triphosphates CTP and UTP are incorporated into RNA. In addition, their diphosphates form activated derivatives of other molecules, such as UDP-α-D-glucose, CMP-3-deoxy-β-D-manno-octulosonate and dTDP-α-D-fucopyranose, for use in biosynthesis of polysaccharides, glycoproteins and phospholipids [PMID 9576794, 12369616, 16024685, 16669783]. In addition to de novo biosynthesis, salvage pathways reutilize exogenous free bases and nucleosides and some of the resulting pyrimidine nucleotides can enter the de novo biosynthesis pathways (see pyrimidine ribonucleosides salvage I, pyrimidine nucleobases salvage I and pyrimidine deoxyribonucleosides salvage). The de novo biosynthetic pathways consume relatively large amounts of high energy phosphate and reducing power, and thus organisms prefer to use salvage pathways when possible. However, the de novo biosynthetic pathways are necessary when exogenous precursors are limiting. In order to conserve resources, the de novo pathways are regulated both by allosteric enzymes and at the gene expression level. These essential, evolutionarily conserved biosynthetic and salvage pathways are found in both prokaryotes and eukaryotes. The pyrimidine nucleotide de novo biosynthetic pathway derives in part from the central metabolic precursors oxaloacetate and D-ribose 5-phosphate. L-aspartate, a precursor of pyrimidine ribonucleotides, is derived from oxaloacetate, which is generated in the TCA cycle. About This Pathway The de novo biosynthesis of UMP appears to be one of the most ancient biochemical pathways as it is evolutionary conserved in all species. The pathway converts hydrogencarbonate, L-glutamine, L-aspartate and 5-phospho-α-D-ribose 1-diphosphate (PRPP) to UMP (UMP), a pyrimidine nucleotide that can be subsequently converted to all other pyrimidine nucleotides. The enzyme UMP kinase catalyzes the phosphorylation of UMP to form UDP. The eukaryotic enzyme also catalyzes the phosphorylation of CMP to CDP, and was thus named UMP/CMP kinase [PMID 15604701]. The penultimate enzyme in this pathway, nucleoside diphosphate kinase (NDK), catalyzes a reaction in which the terminal phosphate of a nucleoside triphosphate is transferred to a nucleoside diphosphate - in this case, the transfer of a phosphate from the purine ATP to the pyrimidine UDP, forming UTP. The enzyme has a broad substrate specificity, and is involved in the biosynthesis of several nucleoside-triphosphates, including formation of CTP from CDP. Interconversion between thymidine and cytidine nucleotides is possible only at the level of nucleoside triphosphates, by the glutamine (or ammonia)-dependent enzyme CTP synthase.

Reaction steps:
[UMP biosynthesis I]
1. 2 ATP + L-glutamine + hydrogen carbonate + H2O => L-glutamate + carbamoyl phosphate + 2 ADP + phosphate + 2 H+ (EC 6.3.5.5; CARBPSYN-RXN)
   enzyme: carbamoyl phosphate synthetase, encoded by Cz09g15100, Cz14g20250
2. L-aspartate + carbamoyl phosphate => H+ + N-carbamoyl-L-aspartate + phosphate (EC 2.1.3.2; ASPCARBTRANS-RXN)
   enzyme: aspartate carbamoyltransferase, encoded by Cz08g24150
3. H+ + N-carbamoyl-L-aspartate => (S)-dihydroorotate + H2O (EC 3.5.2.3; DIHYDROOROT-RXN)
   enzyme: dihydroorotase, encoded by Cz16g22110
4. an electron-transfer quinone + (S)-dihydroorotate [in] => an electron-transfer quinol + orotate [in] (EC 1.3.5.2; DIHYDROOROTATE-DEHYDROGENASE-RXN; location: inner membrane (sensu Gram-negative Bacteria))
   enzyme: dihydroorotate dehydrogenase, encoded by UNPLg00543, Cz12g00100, Cz14g00280
5. 5-phospho-α-D-ribose 1-diphosphate + orotate => orotidine 5'-phosphate + diphosphate (EC 2.4.2.10; OROPRIBTRANS-RXN)
   enzyme: orotate phosphoribosyltransferase, encoded by Cz04g15140
6. orotidine 5'-phosphate + H+ => UMP + CO2 (EC 4.1.1.23; OROTPDECARB-RXN)
   enzyme: orotidine-5'-phosphate decarboxylase, encoded by Cz04g15140
[UTP and CTP de novo biosynthesis]
7. ATP + UMP => ADP + UDP (EC 2.7.4.22, 2.7.4.14; RXN-12002)
   enzyme: UMP kinase, encoded by Cz09g16130, Cz10g18160
8. ATP + UDP => ADP + UTP (EC 2.7.4.6; UDPKIN-RXN)
   no enzyme is linked to this step in the database
9. ATP + UTP + L-glutamine + H2O => 2 H+ + ADP + phosphate + CTP + L-glutamate (EC 6.3.4.2; CTPSYN-RXN)
   enzyme: CTP synthetase, encoded by Cz14g10040

Genes (11): Cz09g15100, Cz14g20250, Cz08g24150, Cz16g22110, UNPLg00543, Cz12g00100, Cz14g00280, Cz04g15140, Cz09g16130, Cz10g18160, Cz14g10040
